One subsystem of modelBCMVA (27410/27410-2020-group-project-group-7_vibrio-natriegens), a genome-scale metabolic model of Vibrio natriegens NBRC 15636 = ATCC 14048 = DSM 759: 131 reactions and 81 genes.
The model file names no subsystems; reactions are grouped by the subsystem or pathway that their identifiers have in BiGG, VMH, KEGG or MetaCyc, so a group may be only a fragment of its pathway.

1. 2',3'-cyclic-nucleotide phosphodiesterase (UMP) (periplasm), EC 3.1.4.16
   2',3'-Cyclic UMP + H2O => 3'-UMP + H+  (periplasm)
   Genes: WP_020335810.1

2. 3'-nucleotidase (UMP) (periplasm), EC 3.1.3.6
   3'-UMP + H2O => Phosphate + Uridine  (periplasm)
   Genes: WP_020335810.1

3. 2',3'-cyclic-nucleotide phosphodiesterase (CMP) (periplasm), EC 3.1.4.16
   2',3'-Cyclic CMP + H2O => 3'-cmp + H+  (periplasm)
   Genes: WP_020335810.1

4. 3'-nucleotidase (CMP) (periplasm), EC 3.1.3.6
   3'-cmp + H2O => Cytidine + Phosphate  (periplasm)
   Genes: WP_020335810.1

5. 2',3'-cyclic-nucleotide phosphodiesterase (AMP) (periplasm), EC 3.1.4.16
   2',3'-Cyclic AMP + H2O => 3'-AMP + H+  (periplasm)
   Genes: WP_020335810.1

6. 3'-nucleotidase (AMP) (periplasm), EC 3.1.3.6
   3'-AMP + H2O => Adenosine + Phosphate  (periplasm)
   Genes: WP_020335810.1

7. 2',3'-cyclic-nucleotide phosphodiesterase (GMP) (periplasm), EC 3.1.4.16
   2',3'-Cyclic GMP + H2O => 3'-GMP + H+  (periplasm)
   Genes: WP_020335810.1

8. 3'-nucleotidase (GMP) (periplasm), EC 3.1.3.6
   3'-GMP + H2O => Guanosine + Phosphate  (periplasm)
   Genes: WP_020335810.1

9. Adenylate kinase, EC 2.7.4.3
   AMP + ATP <=> 2 ADP  (cytosol)
   Genes: WP_014231127.1

10. Adentylate kinase (GTP), EC 2.7.4.4
   AMP + GTP <=> ADP + GDP  (cytosol)
   Genes: WP_014231127.1

11. Adenylate cyclase, EC 4.6.1.1
   ATP => CAMP + Diphosphate  (cytosol)
   Genes: WP_020334064.1

12. 3',5'-cyclic-nucleotide phosphodiesterase, EC 3.1.4.53
   CAMP + H2O => AMP + H+  (cytosol)
   Genes: WP_014230774.1 or WP_020334897.1 or WP_020335263.1

13. Ap4A synthetase, EC 2.7.7
   2 ATP + H+ => P1,P4-Bis(5'-adenosyl) tetraphosphate + Diphosphate  (cytosol)
   Genes: WP_014230850.1

14. Ap4A hydrolase, EC 3.6.1.41
   P1,P4-Bis(5'-adenosyl) tetraphosphate + H2O => 2 ADP + 2 H+  (cytosol)
   Genes: WP_014230715.1

15. ATP amine hydrolysis (spontaneous), EC 3.5.4.18
   ATP + H+ + H2O => ITP + Ammonium  (cytosol)
   Genes: none (spontaneous)

16. Adentylate kinase (ITP)
   AMP + ITP <=> ADP + IDP  (cytosol)
   Genes: WP_014231127.1

17. Nucleoside-triphosphatase (ITP), EC 3.6.1.5
   H2O + ITP => H+ + IDP + Phosphate  (cytosol)
   Genes: WP_014230885.1 or WP_020336189.1

18. Nucleoside triphosphate pyrophosphorylase (itp), EC 3.6.1.8
   H2O + ITP => H+ + IMP + Diphosphate  (cytosol)
   Genes: WP_014233038.1

19. 5'-nucleotidase (IMP), EC 3.1.3.5
   H2O + IMP => Inosine + Phosphate  (cytosol)
   Genes: WP_024372917.1 or WP_024372975.1 or WP_168165656.1

20. Insosine kinase, EC 2.7.1.73
   ATP + Inosine => ADP + H+ + IMP  (cytosol)
   Genes: WP_014231481.1

21. Purine-nucleoside phosphorylase (Inosine), EC 2.4.2.15
   Inosine + Phosphate <=> Hypoxanthine + Alpha-D-Ribose 1-phosphate  (cytosol)
   Genes: WP_014232864.1

22. Hypoxanthine dehydrogenase, EC 1.17.1.4
   H2O + Hypoxanthine + NAD+ => H+ + NADH + Xanthine  (cytosol)
   Genes: WP_020334084.1 and WP_020334085.1

23. Purine-nucleoside phosphorylase (Xanthosine), EC 2.4.2.1
   Phosphate + Xanthosine <=> Alpha-D-Ribose 1-phosphate + Xanthine  (cytosol)
   Genes: WP_014232864.1

24. Purine-nucleoside phosphorylase (Adenosine), EC 2.4.2.1
   Adenosine + Phosphate <=> Adenine + Alpha-D-Ribose 1-phosphate  (cytosol)
   Genes: WP_014232864.1

25. Adenine deaminase, EC 3.5.4.2
   Adenine + H+ + H2O => Hypoxanthine + Ammonium  (cytosol)
   Genes: WP_020336400.1

26. Hypoxanthine phosphoribosyltransferase (Hypoxanthine), EC 2.4.2.8
   Hypoxanthine + 5-Phospho-alpha-D-ribose 1-diphosphate => IMP + Diphosphate  (cytosol)
   Genes: WP_014231003.1 or WP_014232942.1

27. Purine-nucleoside phosphorylase (Deoxyinosine), EC 2.4.2.4
   Deoxyinosine + Phosphate <=> 2-Deoxy-D-ribose 1-phosphate + Hypoxanthine  (cytosol)
   Genes: WP_014232864.1

28. Deoxyuridine phosphorylase, EC 2.4.2.4
   Deoxyuridine + Phosphate <=> 2-Deoxy-D-ribose 1-phosphate + Uracil  (cytosol)
   Genes: WP_014232864.1 or WP_020334469.1

29. Purine-nucleoside phosphorylase (Deoxyadenosine), EC 2.4.2.1
   Deoxyadenosine + Phosphate <=> 2-Deoxy-D-ribose 1-phosphate + Adenine  (cytosol)
   Genes: WP_014232864.1

30. Purine-nucleoside phosphorylase (Deoxyguanosine), EC 2.4.2.4
   Deoxyguanosine + Phosphate <=> 2-Deoxy-D-ribose 1-phosphate + Guanine  (cytosol)
   Genes: WP_014232864.1

31. Thymidine phosphorylase, EC 2.4.2.4
   Phosphate + Thymidine <=> 2-Deoxy-D-ribose 1-phosphate + Thymine  (cytosol)
   Genes: WP_020334469.1

32. Guanine deaminase, EC 3.5.4.3
   Guanine + H+ + H2O => Ammonium + Xanthine  (cytosol)
   Genes: WP_020333741.1 or WP_024372893.1

33. Xanthine dehydrogenase, EC 1.17.1.4
   H2O + NAD+ + Xanthine => H+ + NADH + Urate  (cytosol)
   Genes: WP_020334084.1 and WP_020334085.1

34. Xanthine phosphoribosyltransferase, EC 2.4.2.8
   5-Phospho-alpha-D-ribose 1-diphosphate + Xanthine => Diphosphate + Xanthosine 5'-phosphate  (cytosol)
   Genes: WP_014231003.1

35. 5'-nucleotidase (XMP), EC 3.1.3.5
   H2O + Xanthosine 5'-phosphate => Phosphate + Xanthosine  (cytosol)
   Genes: WP_020334911.1 or WP_024372917.1 or WP_024372975.1 or WP_168165656.1

36. Guanine phosphoribosyltransferase, EC 2.4.2.8
   Guanine + 5-Phospho-alpha-D-ribose 1-diphosphate => GMP + Diphosphate  (cytosol)
   Genes: WP_014231003.1 or WP_014232942.1

37. Guanylate kinase (GMP:ATP), EC 2.7.4.8
   ATP + GMP <=> ADP + GDP  (cytosol)
   Genes: WP_014230561.1 or WP_020334472.1

38. 5'-nucleotidase (GMP), EC 3.1.3.5
   GMP + H2O => Guanosine + Phosphate  (cytosol)
   Genes: WP_020334911.1 or WP_024372917.1 or WP_024372975.1 or WP_168165656.1

39. Guanosine kinase, EC 2.7.1.73
   ATP + Guanosine => ADP + GMP + H+  (cytosol)
   Genes: WP_014231481.1

40. Purine-nucleoside phosphorylase (Guanosine), EC 2.4.2.15
   Guanosine + Phosphate <=> Guanine + Alpha-D-Ribose 1-phosphate  (cytosol)
   Genes: WP_014232864.1

41. Pyrimidine-nucleoside phosphorylase (uracil), EC 2.4.2.3
   Phosphate + Uridine <=> Alpha-D-Ribose 1-phosphate + Uracil  (cytosol)
   Genes: WP_014231269.1

42. Uracil phosphoribosyltransferase, EC 2.4.2.9
   5-Phospho-alpha-D-ribose 1-diphosphate + Uracil => Diphosphate + UMP  (cytosol)
   Genes: WP_014232731.1

43. 5'-nucleotidase (UMP), EC 3.1.3.5
   H2O + UMP => Phosphate + Uridine  (cytosol)
   Genes: WP_020334357.1 or WP_020334911.1 or WP_020335105.1 or WP_024372917.1 or WP_024372975.1 or WP_168165656.1

44. Uridine kinase (GTP:Uridine), EC 2.7.1.48
   GTP + Uridine => GDP + H+ + UMP  (cytosol)
   Genes: WP_014232504.1

45. UMP kinase, EC 2.7.4.4
   ATP + UMP <=> ADP + UDP  (cytosol)
   Genes: WP_005494271.1 or WP_014232468.1

46. Adenine phosphoribosyltransferase, EC 2.4.2.8
   Adenine + 5-Phospho-alpha-D-ribose 1-diphosphate => AMP + Diphosphate  (cytosol)
   Genes: WP_020334560.1

47. Cytosine deaminase, EC 3.5.4.1
   Cytosine + H+ + H2O => Ammonium + Uracil  (cytosol)
   Genes: WP_020334355.1

48. Cytidylate kinase (CMP), EC 2.7.4.25
   ATP + CMP <=> ADP + CDP  (cytosol)
   Genes: WP_014232468.1

49. Nucleoside-diphosphate kinase (ATP:CDP), EC 2.7.4.6
   ATP + CDP <=> ADP + CTP  (cytosol)
   Genes: WP_014230937.1 or WP_014231127.1

50. Nucleoside-triphosphatase (CTP), EC 3.6.1.5
   CTP + H2O => CDP + H+ + Phosphate  (cytosol)
   Genes: WP_020336189.1

51. Ribonucleoside-diphosphate reductase (CDP), EC 1.17.4.1
   CDP + Reduced thioredoxin => DCDP + H2O + Oxidized thioredoxin  (cytosol)
   Genes: WP_014233348.1 or WP_020334841.1 or (WP_020335551.1 and WP_020335552.1) or (WP_014233348.1 and WP_020335551.1 and WP_020335552.1) or (WP_020334841.1 and WP_020335551.1 and WP_020335552.1)

52. Cytidylate kinase (dCMP), EC 2.7.4.25
   ATP + DCMP <=> ADP + DCDP  (cytosol)
   Genes: WP_014232468.1

53. Nucleoside-diphosphate kinase (ATP:dCDP), EC 2.7.4.6
   ATP + DCDP <=> ADP + DCTP  (cytosol)
   Genes: WP_014230937.1 or WP_014231127.1

54. DCTP deaminase, EC 3.5.4.13
   DCTP + H+ + H2O => DUTP + Ammonium  (cytosol)
   Genes: WP_014233800.1

55. Nucleoside-diphosphate kinase (ATP:dUDP), EC 2.7.4.6
   ATP + DUDP <=> ADP + DUTP  (cytosol)
   Genes: WP_014230937.1 or WP_014231127.1

56. Nucleoside triphosphate pyrophosphorylase (dctp), EC 3.6.1.65
   DCTP + H2O => DCMP + H+ + Diphosphate  (cytosol)
   Genes: WP_020333972.1 or WP_020334729.1

57. 5'-nucleotidase (dCMP), EC 3.1.3.89
   DCMP + H2O => Deoxycytidine + Phosphate  (cytosol)
   Genes: WP_014231229.1 or WP_020334911.1 or WP_024372917.1 or WP_024372975.1 or WP_168165656.1

58. Deoxycytidine deaminase, EC 3.5.4.5
   Deoxycytidine + H+ + H2O => Deoxyuridine + Ammonium  (cytosol)
   Genes: WP_020333043.1

59. Deoxyuridine kinase (ATP:Deoxyuridine), EC 2.7.1.21
   ATP + Deoxyuridine => ADP + DUMP + H+  (cytosol)
   Genes: WP_014231499.1

60. 5'-nucleotidase (dUMP), EC 3.1.3.89
   DUMP + H2O => Deoxyuridine + Phosphate  (cytosol)
   Genes: WP_014231229.1 or WP_020334357.1 or WP_020334911.1 or WP_020335105.1 or WP_024372917.1 or WP_024372975.1 or WP_168165656.1

61. Thymidylate synthase, EC 2.1.1.45
   DUMP + 5,10-Methylenetetrahydrofolate => 7,8-Dihydrofolate + DTMP  (cytosol)
   Genes: WP_014234592.1 or WP_020335923.1

62. DTMP kinase, EC 2.7.4.9
   ATP + DTMP <=> ADP + DTDP  (cytosol)
   Genes: WP_024372811.1

63. Nucleoside-diphosphate kinase (ATP:dTDP), EC 2.7.4.6
   ATP + DTDP <=> ADP + DTTP  (cytosol)
   Genes: WP_014230937.1 or WP_014231127.1

64. Nucleoside triphosphate pyrophosphorylase (dttp), EC 3.6.1.19
   DTTP + H2O => DTMP + H+ + Diphosphate  (cytosol)
   Genes: WP_020333972.1

65. 5'-nucleotidase (dTMP), EC 3.1.3.89
   DTMP + H2O => Phosphate + Thymidine  (cytosol)
   Genes: WP_014231229.1 or WP_020334357.1 or WP_020334911.1 or WP_020335105.1 or WP_024372917.1 or WP_024372975.1 or WP_168165656.1

66. Thymidine kinase (ATP:thymidine), EC 2.7.1.21
   ATP + Thymidine => ADP + DTMP + H+  (cytosol)
   Genes: WP_014231499.1

67. Uridylate kinase (dUMP), EC 2.7.4.9
   ATP + DUMP <=> ADP + DUDP  (cytosol)
   Genes: WP_005494271.1

68. Ribonucleoside-diphosphate reductase (CDP) (glutaredoxin)
   CDP + Glutaredoxin (reduced) => DCDP + Glutaredoxin (oxidized) + H2O  (cytosol)
   Genes: WP_014231567.1 or WP_014232550.1 or WP_020334288.1 or WP_020335311.1

69. Nucleoside triphosphate pyrophosphorylase (ctp), EC 3.6.1.8
   CTP + H2O => CMP + H+ + Diphosphate  (cytosol)
   Genes: WP_020333972.1 or WP_020334729.1

70. Ribonucleoside triphosphate reductase  CTP, EC 1.17.4.2
   CTP + Reduced thioredoxin => DCTP + H2O + Oxidized thioredoxin  (cytosol)
   Genes: WP_020334856.1

71. Ribonucleoside-triphosphate reductase (CTP) (flavodoxin)
   CTP + Flavodoxin (reduced) - obsolete => DCTP + H2O + Flavodoxin (oxidized) - obsolete  (cytosol)
   Genes: (WP_014230845.1 and WP_020334856.1) or (WP_014231139.1 and WP_020334856.1) or (WP_014230845.1 and WP_014234970.1 and WP_020334856.1) or (WP_014231139.1 and WP_014234970.1 and WP_020334856.1) or (WP_014230845.1 and WP_014234203.1 and WP_014234970.1 and WP_020334856.1) or (WP_014231139.1 and WP_014234203.1 and WP_014234970.1 and WP_020334856.1)

72. Ribonucleoside-triphosphate reductase (CTP) (flavodoxin)
   CTP + 2 Flavodoxin reduced + 2 H+ => DCTP + 2 Flavodoxin semi oxidized + H2O  (cytosol)
   Genes: (WP_014230845.1 and WP_020334856.1) or (WP_014231139.1 and WP_020334856.1) or (WP_014230845.1 and WP_014234203.1 and WP_014234970.1 and WP_020334856.1) or (WP_014231139.1 and WP_014234203.1 and WP_014234970.1 and WP_020334856.1)

73. Diguanylate cyclase
   2 GTP => 2 Diphosphate + Cyclic diguanosine monophosphate  (cytosol)
   Genes: WP_014230554.1 or WP_014233254.1 or WP_020333253.1 or WP_020333442.1 or WP_020334305.1 or WP_020334867.1 or WP_020334917.1 or WP_020335186.1 or WP_020335594.1 or WP_020335658.1 or WP_020336274.1 or WP_024372778.1 or WP_024372867.1 or WP_024372937.1 or WP_029791633.1

74. GTP amine hydrolysis (spontaneous)
   GTP + H+ + H2O => Ammonium + XTP  (cytosol)
   Genes: none (spontaneous)

75. Nucleoside triphosphate pyrophosphorylase (xtp), EC 3.6.1.66
   H2O + XTP => H+ + Diphosphate + Xanthosine 5'-phosphate  (cytosol)
   Genes: WP_014233038.1

76. Linear diguanylate phosphodiesterase
   H2O + 5-Phosphoguanylyl(3->5)guanosine => 2 GMP + H+  (cytosol)

77. Malonic semialdehyde reductase, EC 1.1.1.298
   H+ + Malonate semialdehyde + NADPH => 3-Hydroxypropanoate + NADP+  (cytosol)
   Genes: WP_020335010.1

78. Nucleoside-diphosphate kinase (ATP:GDP), EC 2.7.4.6
   ATP + GDP <=> ADP + GTP  (cytosol)
   Genes: WP_014230937.1 or WP_014231127.1

79. Nucleoside-diphosphate kinase (ATP:UDP), EC 2.7.4.6
   ATP + UDP <=> ADP + UTP  (cytosol)
   Genes: WP_014230937.1 or WP_014231127.1

80. Nucleoside triphosphate pyrophosphorylase (utp), EC 3.6.1.8
   H2O + UTP => H+ + Diphosphate + UMP  (cytosol)
   Genes: WP_020333972.1

81. Ribonucleoside triphosphate reductase  UTP, EC 1.17.4.2
   Reduced thioredoxin + UTP => DUTP + H2O + Oxidized thioredoxin  (cytosol)
   Genes: WP_020334856.1

82. Ribonucleoside-triphosphate reductase (UTP) (flavodoxin)
   UTP + Flavodoxin (reduced) - obsolete => DUTP + H2O + Flavodoxin (oxidized) - obsolete  (cytosol)
   Genes: (WP_014230845.1 and WP_020334856.1) or (WP_014231139.1 and WP_020334856.1) or (WP_014230845.1 and WP_014234970.1 and WP_020334856.1) or (WP_014231139.1 and WP_014234970.1 and WP_020334856.1) or (WP_014230845.1 and WP_014234203.1 and WP_014234970.1 and WP_020334856.1) or (WP_014231139.1 and WP_014234203.1 and WP_014234970.1 and WP_020334856.1)

83. Ribonucleoside-triphosphate reductase (UTP) (flavodoxin)
   2 Flavodoxin reduced + 2 H+ + UTP => DUTP + 2 Flavodoxin semi oxidized + H2O  (cytosol)
   Genes: (WP_014230845.1 and WP_020334856.1) or (WP_014231139.1 and WP_020334856.1) or (WP_014230845.1 and WP_014234203.1 and WP_014234970.1 and WP_020334856.1) or (WP_014231139.1 and WP_014234203.1 and WP_014234970.1 and WP_020334856.1)

84. Nicotinate-nucleotide adenylyltransferase, EC 2.7.7.18
   ATP + H+ + Nicotinate D-ribonucleotide <=> Deamino-NAD+ + Diphosphate  (cytosol)
   Genes: WP_014234741.1

85. 5'-nucleotidase (XMP), EC 3.1.3.5
   H2O + Xanthosine 5'-phosphate => Phosphate + Xanthosine  (periplasm)
   Genes: WP_168165656.1

86. 5'-nucleotidase (IMP), EC 3.1.3.5
   H2O + IMP => Inosine + Phosphate  (periplasm)
   Genes: WP_168165656.1

87. 5'-nucleotidase (dIMP) (periplasm)
   DIMP + H2O => Deoxyinosine + Phosphate  (periplasm)
   Genes: WP_168165656.1

88. 5'-nucleotidase (dUMP), EC 3.1.3.89
   DUMP + H2O => Deoxyuridine + Phosphate  (periplasm)
   Genes: WP_168165656.1

89. 5'-nucleotidase (UMP), EC 3.1.3.5
   H2O + UMP => Phosphate + Uridine  (periplasm)
   Genes: WP_168165656.1

90. 5'-nucleotidase (dCMP), EC 3.1.3.89
   DCMP + H2O => Deoxycytidine + Phosphate  (periplasm)
   Genes: WP_168165656.1

91. 5'-nucleotidase (CMP), EC 3.1.3.91
   CMP + H2O => Cytidine + Phosphate  (cytosol)
   Genes: WP_020334911.1 or WP_024372917.1 or WP_024372975.1 or WP_168165656.1

92. Cytidine deaminase, EC 3.5.4.5
   Cytidine + H+ + H2O => Ammonium + Uridine  (cytosol)
   Genes: WP_020333043.1

93. Cytidine kinase (GTP), EC 2.7.1.48
   Cytidine + GTP => CMP + GDP + H+  (cytosol)
   Genes: WP_014232504.1

94. 5'-nucleotidase (CMP), EC 3.1.3.91
   CMP + H2O => Cytidine + Phosphate  (periplasm)
   Genes: WP_168165656.1

95. 5'-nucleotidase (dTMP), EC 3.1.3.89
   DTMP + H2O => Phosphate + Thymidine  (periplasm)
   Genes: WP_168165656.1

96. 5'-nucleotidase (dAMP), EC 3.1.3.89
   DAMP + H2O => Deoxyadenosine + Phosphate  (periplasm)
   Genes: WP_168165656.1

97. 5'-nucleotidase (AMP), EC 3.1.3.5
   AMP + H2O => Adenosine + Phosphate  (cytosol)
   Genes: WP_020334911.1 or WP_024372917.1 or WP_024372975.1 or WP_168165656.1

98. Adenosine deaminase, EC 3.5.4.4
   Adenosine + H+ + H2O => Inosine + Ammonium  (cytosol)
   Genes: WP_020334120.1 or WP_020336291.1

99. Adenosine kinase, EC 2.7.1.74
   Adenosine + ATP => ADP + AMP + H+  (cytosol)
   Genes: WP_014231127.1

100. 5'-nucleotidase (AMP), EC 3.1.3.5
   AMP + H2O => Adenosine + Phosphate  (periplasm)
   Genes: WP_168165656.1

101. 5'-nucleotidase (dGMP), EC 3.1.3.89
   DGMP + H2O => Deoxyguanosine + Phosphate  (periplasm)
   Genes: WP_168165656.1

102. 5'-nucleotidase (GMP), EC 3.1.3.5
   GMP + H2O => Guanosine + Phosphate  (periplasm)
   Genes: WP_168165656.1

103. Nucleoside-triphosphatase (GTP), EC 3.6.5.6
   GTP + H2O => GDP + H+ + Phosphate  (cytosol)
   Genes: WP_020336189.1

104. Nucleoside triphosphate pyrophosphorylase (gtp), EC 3.6.1.8
   GTP + H2O => GMP + H+ + Diphosphate  (cytosol)
   Genes: WP_014230810.1 or WP_020333972.1

105. Nucleoside triphosphate pyrophosphorylase (atp), EC 3.6.1.8
   ATP + H2O => AMP + H+ + Diphosphate  (cytosol)
   Genes: WP_020333972.1

106. Nucleoside triphosphate tripolyhydrolase
   GTP + H2O => Guanosine + Inorganic triphosphate  (cytosol)
   Genes: WP_020336148.1

107. Ribonucleoside-diphosphate reductase (ADP), EC 1.17.4.1
   ADP + Reduced thioredoxin => DADP + H2O + Oxidized thioredoxin  (cytosol)
   Genes: WP_014233348.1 or WP_020334841.1 or (WP_020335551.1 and WP_020335552.1) or (WP_014233348.1 and WP_020335551.1 and WP_020335552.1) or (WP_020334841.1 and WP_020335551.1 and WP_020335552.1)

108. Deoxyadenylate kinase, EC 2.7.4.3
   ATP + DAMP <=> ADP + DADP  (cytosol)
   Genes: WP_014231127.1 or WP_020335868.1

109. Nucleoside-diphosphate kinase (ATP:dADP), EC 2.7.4.6
   ATP + DADP <=> ADP + DATP  (cytosol)
   Genes: WP_014230937.1 or WP_014231127.1

110. DATP amine hydrolysis (spontaneous)
   DATP + H+ + H2O => DITP + Ammonium  (cytosol)
   Genes: none (spontaneous)

111. Nucleoside triphosphate pyrophosphorylase (ditp), EC 3.6.1.66
   DITP + H2O => DIMP + H+ + Diphosphate  (cytosol)
   Genes: WP_014233038.1

112. 5'-nucleotidase (dIMP)
   DIMP + H2O => Deoxyinosine + Phosphate  (cytosol)
   Genes: WP_014231229.1 or WP_024372917.1

113. Nucleoside triphosphate pyrophosphorylase (datp), EC 3.6.1.19
   DATP + H2O => DAMP + H+ + Diphosphate  (cytosol)
   Genes: WP_020333972.1

114. 5'-nucleotidase (dAMP), EC 3.1.3.89
   DAMP + H2O => Deoxyadenosine + Phosphate  (cytosol)
   Genes: WP_014231229.1 or WP_020334911.1 or WP_024372917.1 or WP_024372975.1 or WP_168165656.1

115. Deoxyadenosine deaminase, EC 3.5.4.4
   Deoxyadenosine + H+ + H2O => Deoxyinosine + Ammonium  (cytosol)
   Genes: WP_020334120.1 or WP_020336291.1

116. Ribonucleoside-diphosphate reductase (ADP) (glutaredoxin)
   ADP + Glutaredoxin (reduced) => DADP + Glutaredoxin (oxidized) + H2O  (cytosol)
   Genes: WP_014231567.1 or WP_014232550.1 or WP_020334288.1 or WP_020335311.1

117. Ribonucleoside-diphosphate reductase (GDP), EC 1.17.4.1
   GDP + Reduced thioredoxin => DGDP + H2O + Oxidized thioredoxin  (cytosol)
   Genes: WP_014233348.1 or WP_020334841.1 or (WP_020335551.1 and WP_020335552.1) or (WP_014233348.1 and WP_020335551.1 and WP_020335552.1) or (WP_020334841.1 and WP_020335551.1 and WP_020335552.1)

118. Deoxyguanylate kinase (dGMP:ATP), EC 2.7.4.8
   ATP + DGMP <=> ADP + DGDP  (cytosol)
   Genes: WP_014230561.1 or WP_020334472.1

119. Nucleoside-diphosphate kinase (ATP:dGDP), EC 2.7.4.6
   ATP + DGDP <=> ADP + DGTP  (cytosol)
   Genes: WP_014230937.1 or WP_014231127.1

120. Nucleoside triphosphate pyrophosphorylase (dgtp), EC 3.6.1.19
   DGTP + H2O => DGMP + H+ + Diphosphate  (cytosol)
   Genes: WP_014230810.1 or WP_020333972.1

121. 5'-nucleotidase (dGMP), EC 3.1.3.89
   DGMP + H2O => Deoxyguanosine + Phosphate  (cytosol)
   Genes: WP_014231229.1 or WP_020334911.1 or WP_024372917.1 or WP_024372975.1 or WP_168165656.1

122. Nucleoside triphosphate tripolyhydrolase, EC 3.1.5.1
   DGTP + H2O => Deoxyguanosine + Inorganic triphosphate  (cytosol)
   Genes: WP_020336148.1

123. Ribonucleoside-diphosphate reductase (GDP) (glutaredoxin)
   GDP + Glutaredoxin (reduced) => DGDP + Glutaredoxin (oxidized) + H2O  (cytosol)
   Genes: WP_014231567.1 or WP_014232550.1 or WP_020334288.1 or WP_020335311.1

124. Ribonucleoside-diphosphate reductase (UDP), EC 1.17.4.1
   Reduced thioredoxin + UDP => DUDP + H2O + Oxidized thioredoxin  (cytosol)
   Genes: WP_014233348.1 or WP_020334841.1 or (WP_020335551.1 and WP_020335552.1) or (WP_014233348.1 and WP_020335551.1 and WP_020335552.1) or (WP_020334841.1 and WP_020335551.1 and WP_020335552.1)

125. Ribonucleoside-diphosphate reductase (UDP) (glutaredoxin)
   Glutaredoxin (reduced) + UDP => DUDP + Glutaredoxin (oxidized) + H2O  (cytosol)
   Genes: WP_014231567.1 or WP_014232550.1 or WP_020334288.1 or WP_020335311.1

126. Ribonucleoside triphosphate reductase  ATP, EC 1.17.4.2
   ATP + Reduced thioredoxin => DATP + H2O + Oxidized thioredoxin  (cytosol)
   Genes: WP_020334856.1

127. Ribonucleoside-triphosphate reductase (ATP) (flavodoxin)
   ATP + Flavodoxin (reduced) - obsolete => DATP + H2O + Flavodoxin (oxidized) - obsolete  (cytosol)
   Genes: (WP_014230845.1 and WP_020334856.1) or (WP_014231139.1 and WP_020334856.1) or (WP_014230845.1 and WP_014234970.1 and WP_020334856.1) or (WP_014231139.1 and WP_014234970.1 and WP_020334856.1) or (WP_014230845.1 and WP_014234203.1 and WP_014234970.1 and WP_020334856.1) or (WP_014231139.1 and WP_014234203.1 and WP_014234970.1 and WP_020334856.1)

128. Ribonucleoside-triphosphate reductase (ATP) (flavodoxin)
   ATP + 2 Flavodoxin reduced + 2 H+ => DATP + 2 Flavodoxin semi oxidized + H2O  (cytosol)
   Genes: (WP_014230845.1 and WP_020334856.1) or (WP_014231139.1 and WP_020334856.1) or (WP_014230845.1 and WP_014234203.1 and WP_014234970.1 and WP_020334856.1) or (WP_014231139.1 and WP_014234203.1 and WP_014234970.1 and WP_020334856.1)

129. Ribonucleoside triphosphate reductase  GTP, EC 1.17.4.2
   GTP + Reduced thioredoxin => DGTP + H2O + Oxidized thioredoxin  (cytosol)
   Genes: WP_020334856.1

130. Ribonucleoside-triphosphate reductase (GTP) (flavodoxin)
   GTP + Flavodoxin (reduced) - obsolete => DGTP + H2O + Flavodoxin (oxidized) - obsolete  (cytosol)
   Genes: (WP_014230845.1 and WP_020334856.1) or (WP_014231139.1 and WP_020334856.1) or (WP_014230845.1 and WP_014234970.1 and WP_020334856.1) or (WP_014231139.1 and WP_014234970.1 and WP_020334856.1) or (WP_014230845.1 and WP_014234203.1 and WP_014234970.1 and WP_020334856.1) or (WP_014231139.1 and WP_014234203.1 and WP_014234970.1 and WP_020334856.1)

131. Ribonucleoside-triphosphate reductase (GTP) (flavodoxin)
   2 Flavodoxin reduced + GTP + 2 H+ => DGTP + 2 Flavodoxin semi oxidized + H2O  (cytosol)
   Genes: (WP_014230845.1 and WP_020334856.1) or (WP_014231139.1 and WP_020334856.1) or (WP_014230845.1 and WP_014234203.1 and WP_014234970.1 and WP_020334856.1) or (WP_014231139.1 and WP_014234203.1 and WP_014234970.1 and WP_020334856.1)

Subsystem: Nucleotide Salvage Pathway